MapMan bin: Carbohydrate metabolism > nucleotide sugar biosynthesis > GDP-D-mannose biosynthesis > GDP-D-mannose pyrophosphorylase (VTC1)
Species: Ceratophyllum demersum
Database: MapMan bin assignment (PLAZA 5.0)
Identifier: 3.13.1.1
Parent bin: Carbohydrate metabolism > nucleotide sugar biosynthesis > GDP-D-mannose biosynthesis

Genes assigned to this bin (3):
- CDE03G0316
- CDE04G2812
- CDE09G1411
